Lipoic acid metabolism - Malassezia vespertilionis
KEGG pathway mves00785
Organism: Malassezia vespertilionis (Eukaryotes > Fungi > Basidiomycetes > Malasseziomycetes)
Genes are placed on KEGG's reference pathway by orthology. The organism may not use every step.
Only part of this genome's gene assignments is listed here.
Class: Metabolism > Metabolism of cofactors and vitamins

Glycine cleavage system (module M00621, partly present)
Step 1: Glycine + Lipoylprotein => [Protein]-S8-aminomethyldihydrolipoyllysine + CO2. Reaction R03425.
Step 2: [Protein]-S8-aminomethyldihydrolipoyllysine + Tetrahydrofolate <=> Dihydrolipoylprotein + 5,10-Methylenetetrahydrofolate + Ammonia (R04125, EC 2.1.2.10). Catalysed by glycine cleavage system T protein (aminomethyltransferase): GCV1 (80903125).
Step 3: Dihydrolipoylprotein <=> Lipoylprotein. Dihydrolipoylprotein + NAD+ <=> Lipoylprotein + NADH + H+ (R03815, EC 1.8.1.4). Catalysed by dihydrolipoyl dehydrogenase: LPD1 (80902698).
Step 4: From the substrate of step 2: Glycine + Tetrahydrofolate => Ammonia + 5,10-Methylenetetrahydrofolate. Glycine + Tetrahydrofolate + NAD+ <=> 5,10-Methylenetetrahydrofolate + Ammonia + CO2 + NADH + H+ (R01221, EC 1.4.1.27). Catalysed by dihydrolipoyl dehydrogenase: LPD1; glycine cleavage system T protein (aminomethyltransferase): GCV1.

Further reactions
  Octanoyl-[acp] => [Glycine cleavage system H]-N6-octanoyl-L-lysine. Octanoyl-[acp] + Glycine cleavage system H <=> [Glycine cleavage system H]-N6-octanoyl-L-lysine + Acyl-carrier protein (R12428, EC 2.3.1.181). Catalysed by lipoyl(octanoyl) transferase 2: MVES1_000844 (80900351).
  Pyruvate + Thiamin diphosphate => 2-(alpha-Hydroxyethyl)thiamine diphosphate. Pyruvate + Thiamin diphosphate <=> 2-(alpha-Hydroxyethyl)thiamine diphosphate + CO2 (R00014, EC 1.2.4.1). Catalysed by pyruvate dehydrogenase E1 component subunit beta: PDB1 (80901780).
  2-(alpha-Hydroxyethyl)thiamine diphosphate + Enzyme N6-(lipoyl)lysine <=> [Dihydrolipoyllysine-residue acetyltransferase] S-acetyldihydrolipoyllysine + Thiamin diphosphate (R03270, EC 1.2.4.1). Catalysed by pyruvate dehydrogenase E1 component subunit beta: PDB1.
  [Dihydrolipoyllysine-residue acetyltransferase] S-acetyldihydrolipoyllysine => Acetyl-CoA + Enzyme N6-(dihydrolipoyl)lysine. Acetyl-CoA + Enzyme N6-(dihydrolipoyl)lysine <=> CoA + [Dihydrolipoyllysine-residue acetyltransferase] S-acetyldihydrolipoyllysine (R02569, EC 2.3.1.12). Catalysed by pyruvate dehydrogenase E2 component (dihydrolipoyllysine-residue acetyltransferase): MVES1_000365 (80899872).
  Enzyme N6-(dihydrolipoyl)lysine <=> Enzyme N6-(lipoyl)lysine. Enzyme N6-(dihydrolipoyl)lysine + NAD+ <=> Enzyme N6-(lipoyl)lysine + NADH + H+ (R07618, EC 1.8.1.4). Catalysed by dihydrolipoyl dehydrogenase: LPD1.
  2-Oxoglutarate + Thiamin diphosphate => 3-Carboxy-1-hydroxypropyl-ThPP. 2-Oxoglutarate + Thiamin diphosphate <=> 3-Carboxy-1-hydroxypropyl-ThPP + CO2 (R00621, EC 1.2.4.2). Catalysed by 2-oxoglutarate dehydrogenase E1 component: KGD1 (80902496).
  3-Carboxy-1-hydroxypropyl-ThPP + Enzyme N6-(lipoyl)lysine <=> [Dihydrolipoyllysine-residue succinyltransferase] S-succinyldihydrolipoyllysine + Thiamin diphosphate (R03316, EC 1.2.4.2). Catalysed by 2-oxoglutarate dehydrogenase E1 component: KGD1.
  [Dihydrolipoyllysine-residue succinyltransferase] S-glutaryldihydrolipoyllysine => Enzyme N6-(dihydrolipoyl)lysine + Glutaryl-CoA. Glutaryl-CoA + Enzyme N6-(dihydrolipoyl)lysine <=> CoA + [Dihydrolipoyllysine-residue succinyltransferase] S-glutaryldihydrolipoyllysine (R02571, EC 2.3.1.61). Catalysed by 2-oxoglutarate dehydrogenase E2 component (dihydrolipoamide succinyltransferase): KGD2 (80903465).
  [Dihydrolipoyllysine-residue succinyltransferase] S-succinyldihydrolipoyllysine => Succinyl-CoA + Enzyme N6-(dihydrolipoyl)lysine. Succinyl-CoA + Enzyme N6-(dihydrolipoyl)lysine <=> CoA + [Dihydrolipoyllysine-residue succinyltransferase] S-succinyldihydrolipoyllysine (R02570, EC 2.3.1.61). Catalysed by 2-oxoglutarate dehydrogenase E2 component (dihydrolipoamide succinyltransferase): KGD2.

Modules complete in this genome
  Lipoic acid biosynthesis, eukaryotes, octanoyl-ACP => dihydrolipoyl-H (M00882)
